AGORA2 Lachnospiraceae nov ERR1022274: Purine synthesis
Organism: Lachnospiraceae nov ERR1022274
11 reactions and 10 genes.
Reactions are grouped by the subsystem they have in other AGORA2 strains.

- N6-(1,2-Dicarboxyethyl)-AMP ⇌ AMP + Fumarate in the cytoplasm. adenylsuccinate lyase (EC 4.3.2.2), encoded by ERR1022274.contigs.RAST.CDS.874.
- (S)-2-[5-Amino-1-(5-phospho-D-ribosyl)imidazole-4-carboxamido]succinate ⇌ 5-Amino-1-(5-Phospho-D-ribosyl)imidazole-4-carboxamide + Fumarate in the cytoplasm. adenylosuccinate lyase (EC 4.3.2.2), encoded by ERR1022274.contigs.RAST.CDS.874.
- 10-Formyltetrahydrofolate + 5-Amino-1-(5-Phospho-D-ribosyl)imidazole-4-carboxamide ⇌ 5-Formamido-1-(5-phospho-D-ribosyl)imidazole-4-carboxamide + 5,6,7,8-Tetrahydrofolate in the cytoplasm. Phosphoribosylaminoimidazolecarboxamide Formyltransferase (EC 2.1.2.3), encoded by ERR1022274.contigs.RAST.CDS.3032 and ERR1022274.contigs.RAST.CDS.3032.
- H2O + IMP ⇌ 5-Formamido-1-(5-phospho-D-ribosyl)imidazole-4-carboxamide in the cytoplasm. IMP Cyclohydrolase (EC 2.1.2.3, 3.5.4.10), encoded by ERR1022274.contigs.RAST.CDS.3032 and ERR1022274.contigs.RAST.CDS.3032.
- L-glutamine + H2O + 5-Phospho-alpha-D-ribose 1-diphosphate → L-glutamate + Diphosphate + 5-Phospho-beta-D-ribosylamine in the cytoplasm. Glutamine Phosphoribosyldiphosphate Amidotransferase (EC 2.4.2.14), encoded by ERR1022274.contigs.RAST.CDS.875 or ERR1022274.contigs.RAST.CDS.2825.
- ATP + Glycine + 5-Phospho-beta-D-ribosylamine → ADP + N1-(5-Phospho-D-ribosyl)glycinamide + H+ + phosphate in the cytoplasm. phosphoribosylglycinamide synthetase (EC 6.3.4.13), encoded by ERR1022274.contigs.RAST.CDS.172.
- 10-Formyltetrahydrofolate + N1-(5-Phospho-D-ribosyl)glycinamide → N2-Formyl-N1-(5-phospho-D-ribosyl)glycinamide + H+ + 5,6,7,8-Tetrahydrofolate in the cytoplasm. phosphoribosylglycinamide formyltransferase, irreversible (EC 2.1.2.2), encoded by ERR1022274.contigs.RAST.CDS.171.
- ATP + N2-Formyl-N1-(5-phospho-D-ribosyl)glycinamide + L-glutamine + H2O → ADP + 2-(Formamido)-N1-(5-phospho-D-ribosyl)acetamidine + L-glutamate + H+ + phosphate in the cytoplasm. Phosphoribosylformylglycinamidine Synthase (EC 6.3.5.3), encoded by unknown gene and ERR1022274.contigs.RAST.CDS.2092 and ERR1022274.contigs.RAST.CDS.2092.
- ATP + 2-(Formamido)-N1-(5-phospho-D-ribosyl)acetamidine → ADP + 5-amino-1-(5-phospho-D-ribosyl)imidazole + 2 H+ + phosphate in the cytoplasm. phosphoribosylaminoimidazole synthase (EC 6.3.3.1), encoded by ERR1022274.contigs.RAST.CDS.170.
- 5-amino-1-(5-phospho-D-ribosyl)imidazole + ATP + Bicarbonate → 5-amino-1-(5-phospho-D-ribosyl)imidazole-4-carboxylate + ADP + H+ + phosphate in the cytoplasm. Phosphoribosylaminoimidazole carboxylase (EC 4.1.1.21), encoded by unknown gene and ERR1022274.contigs.RAST.CDS.169.
- 5-amino-1-(5-phospho-D-ribosyl)imidazole-4-carboxylate + L-aspartate + ATP → (S)-2-[5-Amino-1-(5-phospho-D-ribosyl)imidazole-4-carboxamido]succinate + ADP + H+ + phosphate in the cytoplasm. phosphoribosylaminoimidazolesuccinocarboxamide synthase (EC 6.3.2.6), encoded by ERR1022274.contigs.RAST.CDS.2184.